# Glycerolipid metabolism - Scardovia inopinata
KEGG pathway sij00561
Organism: Scardovia inopinata (Prokaryotes > Bacteria > Actinomycetota > Scardovia)
Projected from a reference pathway through KEGG orthologs, so not all of it need apply to this organism.
Class: Metabolism > Lipid metabolism

Reactions
- 1-Acyl-sn-glycerol 3-phosphate => Phosphatidate. Phosphatidate + CoA <=> 1-Acyl-sn-glycerol 3-phosphate + Acyl-CoA (R02241, EC 2.3.1.51). Catalysed by 1-acyl-sn-glycerol-3-phosphate acyltransferase: SCIP_0763.
- sn-Glycerol 3-phosphate => Glycerol. sn-Glycerol 3-phosphate + H2O <=> Glycerol + Orthophosphate (R00841, EC 3.1.3.21). Catalysed by glycerol-1-phosphatase: SCIP_0957.
- 1,2-Diacyl-sn-glycerol => Phosphatidate. ATP + 1,2-Diacyl-sn-glycerol <=> ADP + Phosphatidate (R02240, EC 2.7.1.107). Catalysed by diacylglycerol kinase (ATP): SCIP_0359.
- Digalactosyl-diacylglycerol => 1,2-Diacyl-3-beta-D-galactosyl-sn-glycerol. Digalactosyl-diacylglycerol + H2O <=> 1,2-Diacyl-3-beta-D-galactosyl-sn-glycerol + D-Galactose (R04470, EC 3.2.1.22). Catalysed by alpha-galactosidase: SCIP_0052.
- Glycerol <=> Glycerone. Glycerol + NAD+ <=> Glycerone + NADH + H+ (R01034, EC 1.1.1.6). Catalysed by glycerol dehydrogenase: SCIP_0101.
- D-Glycerate => 2-Phospho-D-glycerate. D-Glycerate + ATP <=> 2-Phospho-D-glycerate + ADP (R08572, EC 2.7.1.165). Catalysed by glycerate 2-kinase: SCIP_0126.
